IL-6-type cytokine receptor ligand interactions

Organism: Danio rerio
Source: Reactome R-DRE-6788467

Inferred computationally, by protein orthology, from the curated human pathway; names of forms and residue numbers follow that pathway's proteins.

References, PMID: 12773095, 9716487

Part of: Interleukin-6 family signaling

Steps (the source gives no order; links and order are inferred where one step's product is used by another):

Step 1. JAKs bind LIFR
JAK1, JAK2, (TYK2) [cytosol] + Homologues of LIFR [plasma membrane] -> JAKs:LIFR [plasma membrane]
Where:
  JAK1, JAK2, (TYK2) = any of JAK1, JAK2 (jak2b), A0A8M3AQW8
  Homologues of LIFR = any of lifra(45-1097), LIFR
  JAKs:LIFR = complex of JAK1, JAK2, (TYK2), Homologues of LIFR
References, PMID: 10586060, 8272873
Leads to: step 2, step 5

Step 2. CTF1 binds LIFR:JAKs
JAKs:LIFR [plasma membrane] + CTF1 [extracellular region] -> CTF1:LIFR:JAKs [plasma membrane]
Where:
  CTF1:LIFR:JAKs = complex of JAKs:LIFR, CTF1
References, PMID: 7738033, 11834704, 10583628, 7862649
Leads to: step 3

Step 3. OSM,LIF,CTF1 receptor complex binds gp130
CTF1:LIFR:JAKs + IL6ST -> LIF,OSM receptor complex:gp130
Takes place in: plasma membrane
Where:
  LIF,OSM receptor complex:gp130 = complex of CTF1:LIFR:JAKs, IL6ST
References, PMID: 15519241, 2779549

Step 4. gp130:JAKs bind CNTFR
IL6ST:JAK1, JAK2, (TYK2) + CNTF:CNTFR,CRLF1:CLCF1:CNTFR -> CNTF:CNTFR,CRLF1:CLCF1:CNTFR:IL6ST:JAK1, JAK2, (TYK2)
Takes place in: plasma membrane
Where:
  IL6ST:JAK1, JAK2, (TYK2) = complex of JAK1, JAK2, (TYK2), IL6ST
  CNTF:CNTFR,CRLF1:CLCF1:CNTFR = any of CNTF:CNTFR, CNTFR:CRLF1:CLCF1
  CNTF:CNTFR = complex of CNTFR, m17
  CNTFR:CRLF1:CLCF1 = complex of CNTFR, CRLF1:CLCF1
  CRLF1:CLCF1 = complex of crlf1a, CLCF1
  CNTF:CNTFR,CRLF1:CLCF1:CNTFR:IL6ST:JAK1, JAK2, (TYK2) = complex of IL6ST:JAK1, JAK2, (TYK2), CNTF:CNTFR,CRLF1:CLCF1:CNTFR
References, PMID: 9143707, 8552649, 7852997, 12707266
Leads to: step 5

Step 5. LIFR:JAKs bind gp130:JAKs:CNTFR
CNTF:CNTFR,CRLF1:CLCF1:CNTFR:IL6ST:JAK1, JAK2, (TYK2) + JAKs:LIFR -> CNTF:CNTFR,CRLF1:CLCF1:CNTFR:gp130:JAKs:LIFR:JAKs
Takes place in: plasma membrane
Where:
  CNTF:CNTFR,CRLF1:CLCF1:CNTFR:gp130:JAKs:LIFR:JAKs = complex of CNTF:CNTFR,CRLF1:CLCF1:CNTFR:IL6ST:JAK1, JAK2, (TYK2), JAKs:LIFR
References, PMID: 11943154, 9238703, 21715184, 8390097, 16051226

Step 6. CRLF1 binds CLCF1
crlf1a + CLCF1 -> CRLF1:CLCF1
Takes place in: extracellular region
References, PMID: 15450249, 10966616
Leads to: step 7

Step 7. CRLF1:CLCF1 binds CNTRF
CNTFR [plasma membrane] + CRLF1:CLCF1 [extracellular region] -> CNTFR:CRLF1:CLCF1 [plasma membrane]
References, PMID: 11294841, 8552649, 21715184, 7852997, 18246092, 10966616

Step 8. CNTF binds CNTFR complex
CNTFR [plasma membrane] + m17 [extracellular region] -> CNTF:CNTFR [plasma membrane]
References, PMID: 10812968, 8627290, 7852997

Step 9. JAKs bind OSMR
JAK1, JAK2, (TYK2) [cytosol] + lifra(28-979) [plasma membrane] -> JAKs:OSMR [plasma membrane]
Where:
  JAKs:OSMR = complex of JAK1, JAK2, (TYK2), lifra(28-979)
References, PMID: 10586060, 8272873

Participating genes (10): A0A8M3AQW8, F1Q5F5, F8W2M3, cntfr, crlf1a, il6st, jak1, jak2b, lifra, m17